Path2Models BMID000000141818: Aflatoxin biosynthesis
Organism: Acinetobacter sp. (strain JCM 1667 / KCTC 23045 / DR1)
1 reaction and 5 genes.
The model assigns no subsystems; reactions are grouped by the KEGG pathway of their KEGG reaction, so a group may be only a fragment of its pathway. Arrows are two-way because the pipeline did not curate directions.

- H(+) + malonyl-CoA(5-) + ADP + phosphate ⇌ acetyl-CoA(4-) + ATP + bicarbonate in the intracellular. Acetyl-CoA:carbon-dioxide ligase (ADP-forming) (EC 6.4.1.2), encoded by accD [AOLE_02890] or accC [AOLE_07070] or AOLE_RS07210 [AOLE_07075] or AOLE_RS16445 [AOLE_16420] or AOLE_RS12500 [AOLE_12485].

Genes: accD, accC, AOLE_RS07210, AOLE_RS16445, AOLE_RS12500